Organism: Mycoplasma todarodis. Proteins placed by automatic annotation (unreviewed entries).

Sub-pathway: 5-amino-1-(5-phospho-D-ribosyl)imidazole from N(2)-formyl-N(1)-(5-phospho-D-ribosyl)glycinamide
Step 2 of 2: phosphoribosylformylglycinamidine cyclo-ligase (EC 6.3.3.1). Genes: purM (C4B25_02250, A0A4R0XNL9)
  2-formamido-N(1)-(5-O-phospho-beta-D-ribosyl)acetamidine + ATP = 5-amino-1-(5-phospho-beta-D-ribosyl)imidazole + ADP + phosphate + H(+) [RHEA:23032]

Sub-pathway: 5-amino-1-(5-phospho-D-ribosyl)imidazole-4-carboxylate from 5-amino-1-(5-phospho-D-ribosyl)imidazole (N5-CAIR route)
Step 1 of 2: 5-(carboxyamino)imidazole ribonucleotide synthase (EC 6.3.4.18). Genes: purK (C4B25_02230, A0A4V6N9K1)
  5-amino-1-(5-phospho-beta-D-ribosyl)imidazole + hydrogencarbonate + ATP = 5-carboxyamino-1-(5-phospho-D-ribosyl)imidazole + ADP + phosphate + 2 H(+) [RHEA:19317]
Step 2 of 2: 5-(carboxyamino)imidazole ribonucleotide mutase (EC 5.4.99.18). Genes: purE (C4B25_02225, A0A4R0XTJ7)
  5-carboxyamino-1-(5-phospho-D-ribosyl)imidazole + H(+) = 5-amino-1-(5-phospho-D-ribosyl)imidazole-4-carboxylate [RHEA:13193]

Sub-pathway: 5-amino-1-(5-phospho-D-ribosyl)imidazole-4-carboxamide from 5-amino-1-(5-phospho-D-ribosyl)imidazole-4-carboxylate
Step 1 of 2: phosphoribosylaminoimidazolesuccinocarboxamide synthase (EC 6.3.2.6). Genes: purC (C4B25_02240, A0A4R0XRP7)
  5-amino-1-(5-phospho-D-ribosyl)imidazole-4-carboxylate + L-aspartate + ATP = (2S)-2-[5-amino-1-(5-phospho-beta-D-ribosyl)imidazole-4-carboxamido]succinate + ADP + phosphate + 2 H(+) [RHEA:22628]
Step 2 of 2: adenylosuccinate lyase (EC 4.3.2.2). Genes: C4B25_02995 (A0A4R0XQZ5)
  N(6)-(1,2-dicarboxyethyl)-AMP = fumarate + AMP [RHEA:16853]
  (2S)-2-[5-amino-1-(5-phospho-beta-D-ribosyl)imidazole-4-carboxamido]succinate = 5-amino-1-(5-phospho-beta-D-ribosyl)imidazole-4-carboxamide + fumarate [RHEA:23920]

Sub-pathway: IMP from 5-formamido-1-(5-phospho-D-ribosyl)imidazole-4-carboxamide
Step 1 of 1: IMP cyclohydrolase (EC 3.5.4.10); phosphoribosylaminoimidazolecarboxamide formyltransferase (EC 2.1.2.3). Genes: purH (C4B25_02260, A0A4R0XTX7)
  IMP + H2O = 5-formamido-1-(5-phospho-D-ribosyl)imidazole-4-carboxamide [RHEA:18445]
  (6R)-10-formyltetrahydrofolate + 5-amino-1-(5-phospho-beta-D-ribosyl)imidazole-4-carboxamide = 5-formamido-1-(5-phospho-D-ribosyl)imidazole-4-carboxamide + (6S)-5,6,7,8-tetrahydrofolate [RHEA:22192]

Sub-pathway: N(1)-(5-phospho-D-ribosyl)glycinamide from 5-phospho-alpha-D-ribose 1-diphosphate
Step 1 of 2: amidophosphoribosyltransferase (EC 2.4.2.14). Genes: purF (C4B25_02245, A0A4R0XVV8)
  5-phospho-beta-D-ribosylamine + L-glutamate + diphosphate = 5-phospho-alpha-D-ribose 1-diphosphate + L-glutamine + H2O [RHEA:14905]
Step 2 of 2: phosphoribosylamine--glycine ligase (EC 6.3.4.13). Genes: purD (C4B25_02265, A0A4R0XKC7)
  5-phospho-beta-D-ribosylamine + glycine + ATP = N(1)-(5-phospho-beta-D-ribosyl)glycinamide + ADP + phosphate + H(+) [RHEA:17453]

Pathway: IMP biosynthesis via de novo pathway (purine metabolism) in Mycoplasma todarodis.
